Organism: Cardamine hirsuta
Source: MapMan bin assignment (PLAZA 5.0)

Genes assigned to this bin (1):
- CARHR079070

MapMan bin: RNA processing > RNA modification > pseudouridylation > tRNA pseudouridine synthase (TruD)
Identifier: 16.5.3.3
Parent bin: RNA processing > RNA modification > pseudouridylation
